Cytoskeleton organisation > microtubular network > Kinesin microtubule-based motor protein activities > motor protein (Kinesin-10)
Utricularia gibba, MapMan bin assignment (PLAZA 5.0)

Identifier: 20.1.3.9
Parent bin: Cytoskeleton organisation > microtubular network > Kinesin microtubule-based motor protein activities

Genes assigned to this bin (2):
- unitig_21.g21030
- unitig_746.g26888
